Fatty acid activation in Lactobacillus pantheris DSM 15945 JCM 12539 NBRC 106106
Subsystem of EMBL GEMs Lactobacillus pantheris DSM 15945 JCM 12539 NBRC 106106, a genome-scale metabolic model of Lactobacillus pantheris DSM 15945 JCM 12539 NBRC 106106. It holds 3 reactions and 1 gene.
The model file names no subsystems; reactions are grouped by the subsystem or pathway that their identifiers have in BiGG, VMH, KEGG or MetaCyc, so a group may be only a fragment of its pathway.

- ATP + CoA + Hexadecanoate (n-C16:0) -> AMP + Palmitoyl-CoA (n-C16:0CoA) + Diphosphate in the cytosol. Fatty acid  CoA ligase  hexadecanoate (EC 6.2.1.3), encoded by WP_054651594.1.
- ATP + CoA + Hexadecenoate (n-C16:1) -> AMP + Hexadecenoyl-CoA (n-C16:1CoA) + Diphosphate in the cytosol. Fatty acid  CoA ligase  hexadecenoate, encoded by WP_054651594.1.
- ATP + CoA + Octadecenoate (n-C18:1) -> AMP + Octadecenoyl-CoA (n-C18:1CoA) + Diphosphate in the cytosol. Fatty acid  CoA ligase  octadecenoate, encoded by WP_054651594.1.